Glutathione metabolism in Lelliottia amnigena
Subsystem of Lelliottia_amnigena_S22_bc22__testmultiplegenomes_RAST_fbamodel_SEED_model (TheMEMOLab/SalmonMicrobialGenomeAtlas_SMGA), a genome-scale metabolic model of Lelliottia amnigena. It holds 8 reactions and 15 genes.
The model file names no subsystems; reactions are grouped by the subsystem or pathway that their identifiers have in BiGG, VMH, KEGG or MetaCyc, so a group may be only a fragment of its pathway.

- ATP + Glycine + gamma-Glutamylcysteine -> ADP + Phosphate + GSH + H+ in the cytosol_0. gamma-L-Glutamyl-L-cysteine:glycine ligase (ADP-forming) (EC 6.3.2.3), encoded by Lelliottia_amnigena_S22_bc22__testmultiplegenomes.RAST.CDS.3266.
- H2O + Glutathionylspermidine <-> GSH + Spermidine in the cytosol_0. gamma-L-Glutamyl-L-cysteinyl-glycine:spermidine amidase (EC 3.5.1.-, 3.5.1.78), encoded by Lelliottia_amnigena_S22_bc22__testmultiplegenomes.RAST.CDS.3188.
- H2O2 + 2 GSH -> 2 H2O + Oxidized glutathione in the cytosol_0. Glutathione:hydrogen-peroxide oxidoreductase (EC 1.11.1.9), encoded by Lelliottia_amnigena_S22_bc22__testmultiplegenomes.RAST.CDS.4040 or Lelliottia_amnigena_S22_bc22__testmultiplegenomes.RAST.CDS.458.
- NADP + 2 GSH <-> NADPH + H+ + Oxidized glutathione in the cytosol_0. glutathione:NADP+ oxidoreductase (EC 1.6.4.2, 1.8.1.7), encoded by Lelliottia_amnigena_S22_bc22__testmultiplegenomes.RAST.CDS.2653.
- H2O + GSH <-> L-Glutamate + Cys-Gly in the cytosol_0. glutathione gamma glutamylaminopeptidase (EC 2.3.2.2, 3.4.19.13), encoded by Lelliottia_amnigena_S22_bc22__testmultiplegenomes.RAST.CDS.2709 or Lelliottia_amnigena_S22_bc22__testmultiplegenomes.RAST.CDS.1479.
- ATP + L-Glutamate + L-Cysteine -> ADP + Phosphate + H+ + gamma-Glutamylcysteine in the cytosol_0. L-Glutamate:L-cysteine gamma-ligase (ADP-forming) (EC 6.3.2.2), encoded by Lelliottia_amnigena_S22_bc22__testmultiplegenomes.RAST.CDS.3480.
- H2O + Cys-Gly <-> Glycine + L-Cysteine in the cytosol_0. L cysteinylglycine dipeptidase (EC 3.4.11.1, 3.4.11.2, 3.4.11.23), encoded by (Lelliottia_amnigena_S22_bc22__testmultiplegenomes.RAST.CDS.1531 or Lelliottia_amnigena_S22_bc22__testmultiplegenomes.RAST.CDS.754) or Lelliottia_amnigena_S22_bc22__testmultiplegenomes.RAST.CDS.933 or Lelliottia_amnigena_S22_bc22__testmultiplegenomes.RAST.CDS.806 or (Lelliottia_amnigena_S22_bc22__testmultiplegenomes.RAST.CDS.3746 or Lelliottia_amnigena_S22_bc22__testmultiplegenomes.RAST.CDS.2937) or Lelliottia_amnigena_S22_bc22__testmultiplegenomes.RAST.CDS.933 or Lelliottia_amnigena_S22_bc22__testmultiplegenomes.RAST.CDS.3700.
- ATP + GSH + Spermidine -> ADP + Phosphate + H+ + Glutathionylspermidine in the cytosol_0. gamma-L-Glutamyl-L-cysteinyl-glycine:spermidine ligase (ADP-forming) (EC 6.3.1.8, 6.3.1.9), encoded by Lelliottia_amnigena_S22_bc22__testmultiplegenomes.RAST.CDS.3188.

Genes: Lelliottia_amnigena_S22_bc22__testmultiplegenomes.RAST.CDS.3266, Lelliottia_amnigena_S22_bc22__testmultiplegenomes.RAST.CDS.3480, Lelliottia_amnigena_S22_bc22__testmultiplegenomes.RAST.CDS.3188, Lelliottia_amnigena_S22_bc22__testmultiplegenomes.RAST.CDS.1531, Lelliottia_amnigena_S22_bc22__testmultiplegenomes.RAST.CDS.754, Lelliottia_amnigena_S22_bc22__testmultiplegenomes.RAST.CDS.933, Lelliottia_amnigena_S22_bc22__testmultiplegenomes.RAST.CDS.806, Lelliottia_amnigena_S22_bc22__testmultiplegenomes.RAST.CDS.3746, Lelliottia_amnigena_S22_bc22__testmultiplegenomes.RAST.CDS.2937, Lelliottia_amnigena_S22_bc22__testmultiplegenomes.RAST.CDS.3700, Lelliottia_amnigena_S22_bc22__testmultiplegenomes.RAST.CDS.4040, Lelliottia_amnigena_S22_bc22__testmultiplegenomes.RAST.CDS.458, Lelliottia_amnigena_S22_bc22__testmultiplegenomes.RAST.CDS.2709, Lelliottia_amnigena_S22_bc22__testmultiplegenomes.RAST.CDS.1479, Lelliottia_amnigena_S22_bc22__testmultiplegenomes.RAST.CDS.2653